1217696.3 (emmamglass/ProbioticsAndWomensHealth): Glycerophospholipid metabolism
Organism: Acinetobacter colistiniresistens
22 reactions and 31 genes.
The model file names no subsystems; reactions are grouped by the subsystem or pathway that their identifiers have in BiGG, VMH, KEGG or MetaCyc, so a group may be only a fragment of its pathway.
Identifiers like ads:FPL17_05495 are KEGG genes, often of other species, which seem to stand in for this genome's matching genes.

- CTP + 1,2-diacyl-sn-glycerol 3-phosphate <-> PPi + CDP-diacylglycerol in the cytosol. CTP:phosphatidate cytidyltransferase (EC 2.7.7.41), encoded by ads:FPL17_05495 or ppud:DW66_4891 or ads:FPL17_06070.
- Glycerol-3-phosphate + CDP-diacylglycerol <-> Phosphatidylglycerophosphate + CMP + H+ in the cytosol. CDPdiacylglycerol:sn-glycerol-3-phosphate 3-phosphatidyltransferase (EC 2.7.8.5), encoded by ahl:AHTJS_08370 or ads:FPL17_05470 or ajn:BVL33_15850.
- H2O + Phosphatidylglycerophosphate <-> Phosphate + Phosphatidylglycerol in the cytosol. Phosphatidylglycerophosphate phosphohydrolase (EC 3.1.3.27), encoded by idi:CWC33_04195 or ads:FPL17_14735.
- Phosphatidylglycerol + H2O <-> H+ + Glycerol-3-phosphate + 1,2-Diacyl-sn-glycerol in the cytosol. Phosphatidylglycerol cholinephosphohydrolase (EC 3.1.4.3), encoded by slz:B5P37_07195 or ads:FPL17_14015 or acal:BUM88_11645.
- FAD + Glycerol-3-phosphate <-> Glycerone-phosphate + FADH2 in the cytosol. RXN-6841 (EC 1.1.5.3, 1.1.99.5), encoded by ads:FPL17_00410.
- NAD + Glycerol-3-phosphate <-> NADH + H+ + Glycerone-phosphate in the cytosol. 1.1.1.8-RXN (EC 1.1.1.94), encoded by ads:FPL17_07260 or cad:Curi_c17140.
- NADP + Glycerol-3-phosphate <-> NADPH + H+ + Glycerone-phosphate in the cytosol. Glycerol-3-Phosphate Dehydrogenase (Nad(P)+)-(Nadp) (EC 1.1.1.94), encoded by ads:FPL17_07260 or cad:Curi_c17140.
- Phosphatidylethanolamine + H2O <-> Phosphoethanolamine + H+ + 1,2-Diacyl-sn-glycerol in the cytosol. Phosphatidylethanolamine Ethanolaminephosphohydrolase (EC 3.1.4.3), encoded by slz:B5P37_07195 or ads:FPL17_14015 or acal:BUM88_11645.
- 2 Phosphatidylglycerol <-> Cardiolipin + Glycerol in the cytosol. cardiolipin synthase (EC 2.7.8.-), encoded by lacs:H4075_05005 or xph:XppCFBP6546_13635 or bon:A361_12315 or lba:Lebu_0676.
- H+ + ps_BS <-> CO2 + Phosphatidylethanolamine in the cytosol. Phsophatidyl-L-serine carboxy-lyase (EC 4.1.1.65), encoded by ads:FPL17_14805 or lbl:LBL_1850 or lst:LSS_02669.
- H2O + Phosphatidylethanolamine <-> L-2-Lysophosphatidylethanolamine + Carboxylic acid + H+ in the cytosol. Phosphatidylethanolamine 2-acylhydrolase (EC 3.1.1.4), encoded by ads:FPL17_04535 or maq:Maqu_1588 or bvi:Bcep1808_6306.
- L-1-Lysophosphatidylethanolamine + H2O <-> Carboxylic acid + H+ + Glycerophosphoethanolamine in the cytosol. L-2-Lysophosphatidylethanolamine aldehydohydrolase (EC 3.1.1.5), encoded by gai:IMCC3135_25225 or dal:Dalk_2094.
- L-2-Lysophosphatidylethanolamine + H2O <-> Carboxylic acid + H+ + Glycerophosphoethanolamine in the cytosol. 1-Acyl-sn-glycero-3-phosphoethanolamine aldehydohydrolase (EC 3.1.1.5), encoded by gai:IMCC3135_25225 or dal:Dalk_2094.
- 2-Lysolecithin + H2O <-> Carboxylic acid + H+ + Glycerophosphocholine in the cytosol. 2-Lysophosphatidylcholine Acylhydrolase (EC 3.1.1.5), encoded by gai:IMCC3135_25225 or dal:Dalk_2094.
- H2O + ps_BS <-> 2-Acyl-sn-glycero-3-phosphoserine + Carboxylic acid + H+ in the cytosol. Phosphatidylserine 1-acylhydrolase (EC 3.1.1.32), encoded by ads:FPL17_04535 or bvi:Bcep1808_6306.
- H2O + Phosphatidylethanolamine <-> Carboxylic acid + H+ + L-1-Lysophosphatidylethanolamine in the cytosol. Phosphatidylethanolamine 1-acylhydrolase (EC 3.1.1.32), encoded by ads:FPL17_04535 or bvi:Bcep1808_6306.
- Glycerophosphocholine + H2O -> H+ + Glycerol-3-phosphate + Choline in the cytosol. Sn-Glycero-3-Phosphocholine Glycerophosphohydrolase (EC 3.1.4.2, 3.1.4.46), encoded by ads:FPL17_17765 or cez:CBP52_01265 or ads:FPL17_00135.
- 3-Lysolecithin + H2O <-> H+ + Glycerophosphocholine + Fatty acid in the cytosol. 2-Acyl-sn-glycero-3-phosphocholine acylhydrolase (EC 3.1.1.5), encoded by gai:IMCC3135_25225 or dal:Dalk_2094.
- Lecithin + H2O <-> H+ + 2-Lysolecithin + Fatty acid in the cytosol. Phosphatidylcholine 2-acylhydrolase (EC 3.1.1.4), encoded by ads:FPL17_04535 or maq:Maqu_1588 or bvi:Bcep1808_6306.
- H2O + Lecithin <-> H+ + 3-Lysolecithin + Fatty acid in the cytosol. Phosphatidylcholine 1-acylhydrolase (EC 3.1.1.32), encoded by ads:FPL17_04535 or bvi:Bcep1808_6306.
- Glycerophosphoethanolamine + H2O -> Aminoethanol + H+ + Glycerol-3-phosphate in the cytosol. Glycerophosphodiester phosphodiesterase (Glycerophosphoethanolamine) (EC 3.1.4.2, 3.1.4.46), encoded by ads:FPL17_17765 or cez:CBP52_01265 or ads:FPL17_00135.
- Aminoethanol -> NH3 + Acetaldehyde in the cytosol. Ethanolamine Ammonia-Lyase (Acetaldehyde-Forming) (EC 4.3.1.7), encoded by ads:FPL17_07620 or ads:FPL17_07625.

Genes: ahl:AHTJS_08370, ads:FPL17_05470, ajn:BVL33_15850, slz:B5P37_07195, ads:FPL17_14015, acal:BUM88_11645, lacs:H4075_05005, xph:XppCFBP6546_13635, bon:A361_12315, lba:Lebu_0676, ads:FPL17_00410, ads:FPL17_05495, ppud:DW66_4891, ads:FPL17_06070, ads:FPL17_07260, cad:Curi_c17140, ads:FPL17_14805, lbl:LBL_1850, lst:LSS_02669, ads:FPL17_17765, cez:CBP52_01265, ads:FPL17_00135, gai:IMCC3135_25225, dal:Dalk_2094, ads:FPL17_07620, ads:FPL17_07625, idi:CWC33_04195, ads:FPL17_14735, ads:FPL17_04535, maq:Maqu_1588, bvi:Bcep1808_6306